Glycolysis in Idiomarina zobellii

Class: Carbohydrate degradation. Proteins placed by automatic annotation (unreviewed entries).

Sub-pathway: D-glyceraldehyde 3-phosphate and glycerone phosphate from D-glucose
Step 2 of 4: glucose-6-phosphate isomerase (EC 5.3.1.9). Genes: pgi (AFK76_11185, A0A837N826)
  alpha-D-glucose 6-phosphate = beta-D-fructose 6-phosphate [RHEA:11816]
Step 3 of 4: 6-phosphofructokinase (EC 2.7.1.11). Genes: AFK76_09335 (A0A837NE11)
  beta-D-fructose 6-phosphate + ATP = beta-D-fructose 1,6-bisphosphate + ADP + H(+) [RHEA:16109]
Step 4 of 4: fructose-bisphosphate aldolase (EC 4.1.2.13). Genes: AFK76_08650 (A0A837NFW8)
  beta-D-fructose 1,6-bisphosphate = D-glyceraldehyde 3-phosphate + dihydroxyacetone phosphate [RHEA:14729]

Sub-pathway: D-glyceraldehyde 3-phosphate from glycerone phosphate
Step 1 of 1: triose-phosphate isomerase (EC 5.3.1.1). Genes: tpiA (AFK76_02970, A0A837NII8)
  D-glyceraldehyde 3-phosphate = dihydroxyacetone phosphate [RHEA:18585]

Sub-pathway: pyruvate from D-glyceraldehyde 3-phosphate
Step 2 of 5: phosphoglycerate kinase (EC 2.7.2.3). Genes: pgk (AFK76_08645, A0A837NEH8)
  (2R)-3-phosphoglycerate + ATP = (2R)-3-phospho-glyceroyl phosphate + ADP [RHEA:14801]
Step 3 of 5: phosphoglycerate mutase (2,3-diphosphoglycerate-dependent) (EC 5.4.2.11); phosphoglycerate mutase (2,3-diphosphoglycerate-independent) (EC 5.4.2.12). Genes: gpmI (AFK76_05070, A0A837NBW7)
  (2R)-2-phosphoglycerate = (2R)-3-phosphoglycerate [RHEA:15901]
Step 4 of 5: phosphopyruvate hydratase (EC 4.2.1.11). Genes: eno (AFK76_06510, A0A837N8F7)
  (2R)-2-phosphoglycerate = phosphoenolpyruvate + H2O [RHEA:10164]
Step 5 of 5: pyruvate kinase (EC 2.7.1.40). Genes: AFK76_07170 (A0A837ND73)
  pyruvate + ATP = phosphoenolpyruvate + ADP + H(+) [RHEA:18157]
